Organism: Chenopodium quinoa
Source: MapMan bin assignment (MapMan store resource 546)

Threonylcarbamoyl-AMP synthase (5):
aur62001379-ra, aur62003516-ra, aur62009522-ra, aur62017828-ra, aur62025599-ra

A-to-I editing (9):
aur62004330-ra, aur62005177-ra, aur62013814-ra, aur62015080-ra, aur62017542-ra, aur62023340-ra, aur62033312-ra, aur62033347-ra, aur62037990-ra

Acetylation (3):
aur62000165-ra aur62027168-ra aur62039846-ra

Methylation (49):
aur62038524-ra, aur62009488-ra, aur62039627-ra, aur62023166-ra, aur62039141-ra, aur62029044-ra, aur62027218-ra, aur62039819-ra, aur62024992-ra, aur62003252-ra, aur62009117-ra, aur62007184-ra, aur62034370-ra, aur62002487-ra, aur62011731-ra, aur62018819-ra, aur62022337-ra, aur62011736-ra, aur62028599-ra, aur62002505-ra, aur62036356-ra, aur62024570-ra, aur62023705-ra, aur62033011-ra, aur62007769-ra,
aur62027759-ra, aur62033704-ra, aur62022292-ra, aur62034394-ra, aur62007166-ra, aur62024915-ra, aur62023685-ra, aur62024565-ra, aur62004780-ra, aur62030629-ra, aur62036055-ra, aur62029292-ra, aur62033403-ra, aur62018840-ra, aur62036786-ra, aur62032326-ra, aur62011030-ra, aur62030717-ra, aur62003397-ra, aur62002963-ra, aur62041166-ra, aur62023880-ra, aur62007801-ra, aur62034063-ra

Thiolation CTU1-URM1 pathway (9):
aur62037644-ra, aur62024451-ra, aur62036771-ra, aur62013834-ra, aur62015838-ra, aur62026040-ra, aur62039184-ra, aur62041338-ra, aur62020381-ra

KEOPS/EKC threonylcarbamoyl-AMP synthase complex (10):
aur62003310-ra, aur62006081-ra, aur62008210-ra, aur62011428-ra, aur62012543-ra, aur62019413-ra, aur62029937-ra, aur62030962-ra, aur62032312-ra, aur62033746-ra

Mitochondrial threonylcarbamoyl transferase (3):
aur62025959-ra, aur62013652-ra, aur62004192-ra

Adenine-N6-methyltransferase (2):
aur62039980-ra, aur62040289-ra

Endoribonuclease (10):
aur62008367-ra, aur62014155-ra, aur62015103-ra, aur62017565-ra, aur62021732-ra, aur62022165-ra, aur62024783-ra, aur62031873-ra, aur62032438-ra, aur62032707-ra

Methylthiotransferase (2):
aur62004616-ra, aur62022645-ra

Guanylyltransferase (4):
aur62010269-ra, aur62013249-ra, aur62014746-ra, aur62016924-ra

Pseudouridylation (29):
aur62000672-ra, aur62014364-ra, aur62001330-ra, aur62027952-ra, aur62027987-ra, aur62020726-ra, aur62009718-ra, aur62002543-ra, aur62005281-ra, aur62013887-ra, aur62019106-ra, aur62034819-ra, aur62013839-ra, aur62036767-ra, aur62025674-ra, aur62004921-ra, aur62029555-ra, aur62028415-ra, aur62041944-ra, aur62039074-ra, aur62001034-ra, aur62010313-ra, aur62043952-ra, aur62029962-ra, aur62020760-ra,
aur62036707-ra, aur62036228-ra, aur62022311-ra, aur62034929-ra

Uridylation (13):
aur62003922-ra, aur62005879-ra, aur62009393-ra, aur62010367-ra, aur62015746-ra, aur62016852-ra, aur62020466-ra, aur62023075-ra, aur62024452-ra, aur62026041-ra, aur62032872-ra, aur62038236-ra, aur62043481-ra

MapMan bin: RNA processing > RNA modification > tRNA maturation
Identifier: 16.2.4
Parent bin: RNA processing > RNA modification
Child terms with annotated genes: RNA processing > RNA modification > tRNA maturation > threonylcarbamoyl-AMP synthase (SUA5) (5); RNA processing > RNA modification > tRNA maturation > A-to-I RNA editing (9); RNA processing > RNA modification > tRNA maturation > tRNA acetylation (3); RNA processing > RNA modification > tRNA maturation > tRNA methylation (49); RNA processing > RNA modification > tRNA maturation > tRNA thiolation CTU1-URM1 pathway (9); RNA processing > RNA modification > tRNA maturation > KEOPS/EKC threonylcarbamoyl-AMP synthase complex (10); RNA processing > RNA modification > tRNA maturation > mitochondrial tRNA threonylcarbamoyl transferase (3); RNA processing > RNA modification > tRNA maturation > tRNA adenine-N6-methyltransferase (2); RNA processing > RNA modification > tRNA maturation > endoribonuclease (RNase Z) (10); RNA processing > RNA modification > tRNA maturation > tRNA methylthiotransferase (2); RNA processing > RNA modification > tRNA maturation > histidine-tRNA guanylyltransferase (ICA) (4); RNA processing > RNA modification > tRNA maturation > tRNA pseudouridylation (29); RNA processing > RNA modification > tRNA maturation > tRNA uridylation (13)
